Path2Models BMID000000140310: Benzoxazinoid biosynthesis
Organism: Herpetosiphon aurantiacus (strain ATCC 23779 / DSM 785)
1 reaction and 3 genes.
The model assigns no subsystems; reactions are grouped by the KEGG pathway of their KEGG reaction, so a group may be only a fragment of its pathway. Arrows are two-way because the pipeline did not curate directions.

1. (1S,2R)-1-C-(indol-3-yl)glycerol 3-phosphate D-glyceraldehyde-3-phosphate-lyase (MNXR5141_i), EC 4.1.2.8, 4.2.1.20
   indole + D-glyceraldehyde 3-phosphate <-> (1S,2R)-1-C-(indol-3-yl)glycerol 3-phosphate(2-)  (intracellular)
   Genes: Haur_1693 or MetaCyc_GHYA_225_MONOMER or MetaCyc_GHYA_1717_MONOMER
   KEGG R02340